# Protein biosynthesis > organelle machinery > translation initiation > initiation factor (IF-2)

Organism: Anthoceros agrestis
Source: MapMan bin assignment (PLAZA 5.0)

Genes assigned to this bin (2):
- AagrBONN_evm.TU.Sc2ySwM_340.235
- AagrBONN_evm.TU.Sc2ySwM_344.5461

Identifier: 17.7.3.3
Parent bin: Protein biosynthesis > organelle machinery > translation initiation
